RNA processing > RNA modification > mRNA methylation > adenosine N6-methylation > adenosine N6-methyltransferase complex > component MTB
Spirodela polyrhiza, MapMan bin assignment (PLAZA 5.0)

Identifier: 16.5.8.1.1.2
Parent bin: RNA processing > RNA modification > mRNA methylation > adenosine N6-methylation > adenosine N6-methyltransferase complex

Genes assigned to this bin (1):
- Spipo1G0020300
